primary ciliary dyskinesia 28
Mus musculus, Rat Genome Database disease ontology annotations

A primary ciliary dyskinesia that is characterized by autosomal recessive inheritance with outer and inner dynein arm defect, recurrent upper and lower airway disease, bronchiectasis, and decreased fertility and has material basis in homozygous or compound heterozygous mutation in the SPAG1 gene on chromosome 8q22.

Identifier: DOID:0110607
Synonyms: CILD28; primary ciliary dyskinesia 28 with or without situs inversus; SPAG1-RELATED DISORDERS
Parent terms: is a primary ciliary dyskinesia
Evidence codes: ISO sequence orthology

Genes annotated directly (1):
- Spag1 (sperm associated antigen 1): ISO from OMIM; ISO from ClinVar PMID:16199547
